Organism: Xylanimonas protaetiae. Proteins placed by automatic annotation (unreviewed entries).

Sub-pathway: 1-deoxy-D-xylulose 5-phosphate from D-glyceraldehyde 3-phosphate and pyruvate
Step 1 of 1: 1-deoxy-D-xylulose-5-phosphate synthase (EC 2.2.1.7). Genes: dxs (ET471_15295, A0A4P6F6Y2)
  D-glyceraldehyde 3-phosphate + pyruvate + H(+) = 1-deoxy-D-xylulose 5-phosphate + CO2 [RHEA:12605]

Pathway: 1-deoxy-D-xylulose 5-phosphate biosynthesis (metabolic intermediate biosynthesis) in Xylanimonas protaetiae.
